Glycerophospholipid metabolism in Nitrosospira lacus APG3
Subsystem of EMBL GEMs Nitrosospira lacus APG3, a genome-scale metabolic model of Nitrosospira lacus APG3. It holds 109 reactions and 12 genes.
The model file names no subsystems; reactions are grouped by the subsystem or pathway that their identifiers have in BiGG, VMH, KEGG or MetaCyc, so a group may be only a fragment of its pathway.

- 2-Acyl-sn-glycero-3-phosphoglycerol (n-C14:0) + ATP + Tetradecanoate (n-C14:0) => AMP + Phosphatidylglycerol (ditetradecanoyl, n-C14:0) + Diphosphate in the cytosol. 2-acyl-glycerophospho-glycerol acyltransferase (n-C14:0), no gene assigned.
- Dodecanoyl-ACP (n-C12:0ACP) + H+ + Phosphate => Acyl carrier protein + Dodecanoly-phosphate (n-C12:0) in the cytosol. Acyl-(acyl carrier protein):phosphate acyltransferase (C12:0), encoded by WP_004177203.1 or (WP_004177203.1 and WP_004177211.1).
- Dodecanoly-phosphate (n-C12:0) + Glycerol 3-phosphate => 1-dodecanoyl-sn-glycerol 3-phosphate + H+ + Phosphate in the cytosol. Acyl-phosphate:glycerol-3-phosphate acyltransferase (C12:0), encoded by WP_040852847.1.
- 1-dodecanoyl-sn-glycerol 3-phosphate + Dodecanoyl-ACP (n-C12:0ACP) => Acyl carrier protein + 1,2-didodecanoyl-sn-glycerol 3-phosphate in the cytosol. 1-tetradecanoyl-sn-glycerol 3-phosphate O-acyltransferase (n-C12:0) (EC 2.3.1.51), encoded by WP_081607220.1.
- CTP + H+ + 1,2-didodecanoyl-sn-glycerol 3-phosphate => CDP-1,2-didodecanoylglycerol + Diphosphate in the cytosol. CDP-diacylglycerol synthetase (n-C12:0) (EC 2.7.7.41), encoded by WP_004174107.1.
- CDP-1,2-didodecanoylglycerol + Glycerol 3-phosphate => CMP + H+ + Phosphatidylglycerophosphate (didodecanoyl, n-C12:0) in the cytosol. Phosphatidylglycerol synthase (n-C12:0) (EC 2.7.8.5), encoded by WP_004178019.1.
- H2O + Phosphatidylglycerophosphate (didodecanoyl, n-C12:0) => Phosphatidylglycerol (didodecanoyl, n-C12:0) + Phosphate in the cytosol. Phosphatidylglycerol phosphate phosphatase (n-C14:0) (EC 3.1.3.27), encoded by WP_004175627.1.
- CDP-1,2-didodecanoylglycerol + L-Serine => CMP + H+ + Phosphatidylserine (didodecanoyl, n-C12:0) in the cytosol. Phosphatidylserine syntase (n-C12:0) (EC 2.7.8.8), encoded by WP_040851283.1.
- H+ + Phosphatidylserine (didodecanoyl, n-C12:0) => CO2 + Phosphatidylethanolamine (didodecanoyl, n-C12:0) in the cytosol. Phosphatidylserine decarboxylase (n-C12:0) (EC 4.1.1.65), encoded by WP_004174071.1.
- H+ + Myristoyl-ACP (n-C14:0ACP) + Phosphate => Acyl carrier protein + Tetradecanoyl-phosphate (n-C14:0) in the cytosol. Acyl-(acyl carrier protein):phosphate acyltransferase (C14:0), encoded by WP_004177203.1 or (WP_004177203.1 and WP_004177211.1).
- Glycerol 3-phosphate + Tetradecanoyl-phosphate (n-C14:0) => 1-tetradecanoyl-sn-glycerol 3-phosphate + H+ + Phosphate in the cytosol. Acyl-phosphate:glycerol-3-phosphate acyltransferase (C14:0), encoded by WP_040852847.1.
- 1-tetradecanoyl-sn-glycerol 3-phosphate + Myristoyl-ACP (n-C14:0ACP) => Acyl carrier protein + 1,2-ditetradecanoyl-sn-glycerol 3-phosphate in the cytosol. 1-tetradecanoyl-sn-glycerol 3-phosphate O-acyltransferase (n-C14:0) (EC 2.3.1.51), encoded by WP_081607220.1.
- CTP + H+ + 1,2-ditetradecanoyl-sn-glycerol 3-phosphate => CDP-1,2-ditetradecanoylglycerol + Diphosphate in the cytosol. CDP-diacylglycerol synthetase (n-C14:0) (EC 2.7.7.41), encoded by WP_004174107.1.
- CDP-1,2-ditetradecanoylglycerol + Glycerol 3-phosphate => CMP + H+ + Phosphatidylglycerophosphate (ditetradecanoyl, n-C14:0) in the cytosol. Phosphatidylglycerol synthase (n-C14:0), encoded by WP_004178019.1.
- H2O + Phosphatidylglycerophosphate (ditetradecanoyl, n-C14:0) => Phosphatidylglycerol (ditetradecanoyl, n-C14:0) + Phosphate in the cytosol. Phosphatidylglycerol phosphate phosphatase (n-C14:0), encoded by WP_004175627.1.
- CDP-1,2-ditetradecanoylglycerol + L-Serine => CMP + H+ + Phosphatidylserine (ditetradecanoyl, n-C14:0) in the cytosol. Phosphatidylserine syntase (n-C14:0), no gene assigned.
- H+ + Phosphatidylserine (ditetradecanoyl, n-C14:0) => CO2 + Phosphatidylethanolamine (ditetradecanoyl, n-C14:0) in the cytosol. Phosphatidylserine decarboxylase (n-C14:0), encoded by WP_004174071.1.
- H+ + Phosphate + Cis-tetradec-7-enoyl-[acyl-carrier protein] (n-C14:1) => Acyl carrier protein + Tetradecanoyl-phosphate (n-C14:1) in the cytosol. Acyl-(acyl carrier protein):phosphate acyltransferase (C14:1), encoded by WP_004177203.1 or (WP_004177203.1 and WP_004177211.1).
- Glycerol 3-phosphate + Tetradecanoyl-phosphate (n-C14:1) => 1-tetradec-7-enoyl-sn-glycerol 3-phosphate + H+ + Phosphate in the cytosol. Acyl-phosphate:glycerol-3-phosphate acyltransferase (C14:1), encoded by WP_040852847.1.
- 1-tetradec-7-enoyl-sn-glycerol 3-phosphate + Cis-tetradec-7-enoyl-[acyl-carrier protein] (n-C14:1) => Acyl carrier protein + 1,2-ditetradec-7-enoyl-sn-glycerol 3-phosphate in the cytosol. 1-tetradec-7-enoyl-sn-glycerol 3-phosphate O-acyltransferase (n-C14:1) (EC 2.3.1.51), encoded by WP_081607220.1.
- CTP + H+ + 1,2-ditetradec-7-enoyl-sn-glycerol 3-phosphate => CDP-1,2-ditetradec-7-enoylglycerol + Diphosphate in the cytosol. CDP-diacylglycerol synthetase (n-C14:1) (EC 2.7.7.41), encoded by WP_004174107.1.
- CDP-1,2-ditetradec-7-enoylglycerol + Glycerol 3-phosphate => CMP + H+ + Phosphatidylglycerophosphate (ditetradec-7-enoyl, n-C14:1) in the cytosol. Phosphatidylglycerol synthase (n-C14:1), encoded by WP_004178019.1.
- H2O + Phosphatidylglycerophosphate (ditetradec-7-enoyl, n-C14:1) => Phosphatidylglycerol (ditetradec-7-enoyl, n-C14:1) + Phosphate in the cytosol. Phosphatidylglycerol phosphate phosphatase (n-C14:1), encoded by WP_004175627.1.
- CDP-1,2-ditetradec-7-enoylglycerol + L-Serine => CMP + H+ + Phosphatidylserine (ditetradec-7-enoyl, n-C14:1) in the cytosol. Phosphatidylserine syntase (n-C14:1), no gene assigned.
- H+ + Phosphatidylserine (ditetradec-7-enoyl, n-C14:1) => CO2 + Phosphatidylethanolamine (ditetradec-7-enoyl, n-C14:1) in the cytosol. Phosphatidylserine decarboxylase (n-C14:1), encoded by WP_004174071.1.
- H+ + Palmitoyl-ACP (n-C16:0ACP) + Phosphate => Acyl carrier protein + Hexadecanoyl-phosphate (n-C16:0) in the cytosol. Acyl-(acyl carrier protein):phosphate acyltransferase (C16:0), encoded by WP_004177203.1 or (WP_004177203.1 and WP_004177211.1).
- Glycerol 3-phosphate + Hexadecanoyl-phosphate (n-C16:0) => 1-hexadecanoyl-sn-glycerol 3-phosphate + H+ + Phosphate in the cytosol. Acyl-phosphate:glycerol-3-phosphate acyltransferase (C16:0), encoded by WP_040852847.1.
- 1-hexadecanoyl-sn-glycerol 3-phosphate + Palmitoyl-ACP (n-C16:0ACP) => Acyl carrier protein + 1,2-dihexadecanoyl-sn-glycerol 3-phosphate in the cytosol. 1-hexadecanoyl-sn-glycerol 3-phosphate O-acyltransferase (n-C16:0) (EC 2.3.1.51), encoded by WP_081607220.1.
- CTP + H+ + 1,2-dihexadecanoyl-sn-glycerol 3-phosphate => CDP-1,2-dihexadecanoylglycerol + Diphosphate in the cytosol. CDP-diacylglycerol synthetase (n-C16:0) (EC 2.7.7.41), encoded by WP_004174107.1.
- CDP-1,2-dihexadecanoylglycerol + Glycerol 3-phosphate => CMP + H+ + Phosphatidylglycerophosphate (dihexadecanoyl, n-C16:0) in the cytosol. Phosphatidylglycerol synthase (n-C16:0) (EC 2.7.8.5), encoded by WP_004178019.1.
- H2O + Phosphatidylglycerophosphate (dihexadecanoyl, n-C16:0) => Phosphatidylglycerol (dihexadecanoyl, n-C16:0) + Phosphate in the cytosol. Phosphatidylglycerol phosphate phosphatase (n-C16:0) (EC 3.1.3.27), encoded by WP_004175627.1.
- CDP-1,2-dihexadecanoylglycerol + L-Serine => CMP + H+ + Phosphatidylserine (dihexadecanoyl, n-C16:0) in the cytosol. Phosphatidylserine syntase (n-C16:0) (EC 2.7.8.8), encoded by WP_040851283.1.
- H+ + Phosphatidylserine (dihexadecanoyl, n-C16:0) => CO2 + Phosphatidylethanolamine (dihexadecanoyl, n-C16:0) in the cytosol. Phosphatidylserine decarboxylase (n-C16:0) (EC 4.1.1.65), encoded by WP_004174071.1.
- H+ + Cis-hexadec-9-enoyl-[acyl-carrier protein] (n-C16:1) + Phosphate => Acyl carrier protein + Hexadecanoyl-phosphate (n-C16:1) in the cytosol. Acyl-(acyl carrier protein):phosphate acyltransferase (C16:1), encoded by WP_004177203.1 or (WP_004177203.1 and WP_004177211.1).
- Glycerol 3-phosphate + Hexadecanoyl-phosphate (n-C16:1) => 1-hexadec-9-enoyl-sn-glycerol 3-phosphate + H+ + Phosphate in the cytosol. Acyl-phosphate:glycerol-3-phosphate acyltransferase (C16:1), encoded by WP_040852847.1.
- 1-hexadec-9-enoyl-sn-glycerol 3-phosphate + Cis-hexadec-9-enoyl-[acyl-carrier protein] (n-C16:1) => Acyl carrier protein + 1,2-dihexadec-9-enoyl-sn-glycerol 3-phosphate in the cytosol. 1-hexadec-7-enoyl-sn-glycerol 3-phosphate O-acyltransferase (n-C16:1) (EC 2.3.1.51), encoded by WP_081607220.1.
- CTP + H+ + 1,2-dihexadec-9-enoyl-sn-glycerol 3-phosphate => CDP-1,2-dihexadec-9-enoylglycerol + Diphosphate in the cytosol. CDP-diacylglycerol synthetase (n-C16:1) (EC 2.7.7.41), encoded by WP_004174107.1.
- CDP-1,2-dihexadec-9-enoylglycerol + Glycerol 3-phosphate => CMP + H+ + Phosphatidylglycerophosphate (dihexadec-9-enoyl, n-C16:1) in the cytosol. Phosphatidylglycerol synthase (n-C16:1) (EC 2.7.8.5), encoded by WP_004178019.1.
- H2O + Phosphatidylglycerophosphate (dihexadec-9-enoyl, n-C16:1) => Phosphatidylglycerol (dihexadec-9-enoyl, n-C16:1) + Phosphate in the cytosol. Phosphatidylglycerol phosphate phosphatase (n-C16:1) (EC 3.1.3.27), encoded by WP_004175627.1.
- CDP-1,2-dihexadec-9-enoylglycerol + L-Serine => CMP + H+ + Phosphatidylserine (dihexadec-9-enoyl, n-C16:1) in the cytosol. Phosphatidylserine syntase (n-C16:1) (EC 2.7.8.8), encoded by WP_040851283.1.
- H+ + Phosphatidylserine (dihexadec-9-enoyl, n-C16:1) => CO2 + Phosphatidylethanolamine (dihexadec-9enoyl, n-C16:1) in the cytosol. Phosphatidylserine decarboxylase (n-C16:1) (EC 4.1.1.65), encoded by WP_004174071.1.
- H+ + Octadecanoyl-ACP (n-C18:0ACP) + Phosphate => Acyl carrier protein + Octadecanoyl-phosphate (n-C18:0) in the cytosol. Acyl-(acyl carrier protein):phosphate acyltransferase (C18:0), encoded by WP_004177203.1 or (WP_004177203.1 and WP_004177211.1).
- Glycerol 3-phosphate + Octadecanoyl-phosphate (n-C18:0) => 1-octadecanoyl-sn-glycerol 3-phosphate + H+ + Phosphate in the cytosol. Acyl-phosphate:glycerol-3-phosphate acyltransferase (C18:0), encoded by WP_040852847.1.
- 1-octadecanoyl-sn-glycerol 3-phosphate + Octadecanoyl-ACP (n-C18:0ACP) => Acyl carrier protein + 1,2-dioctadecanoyl-sn-glycerol 3-phosphate in the cytosol. 1-octadecanoyl-sn-glycerol 3-phosphate O-acyltransferase (n-C18:0) (EC 2.3.1.51), encoded by WP_081607220.1.
- CTP + H+ + 1,2-dioctadecanoyl-sn-glycerol 3-phosphate => CDP-1,2-dioctadecanoylglycerol + Diphosphate in the cytosol. CDP-diacylglycerol synthetase (n-C18:0) (EC 2.7.7.41), encoded by WP_004174107.1.
- CDP-1,2-dioctadecanoylglycerol + Glycerol 3-phosphate => CMP + H+ + Phosphatidylglycerophosphate (dioctadecanoyl, n-C18:0) in the cytosol. Phosphatidylglycerol synthase (n-C18:0) (EC 2.7.8.5), encoded by WP_004178019.1.
- H2O + Phosphatidylglycerophosphate (dioctadecanoyl, n-C18:0) => Phosphatidylglycerol (dioctadecanoyl, n-C18:0) + Phosphate in the cytosol. Phosphatidylglycerol phosphate phosphatase (n-C18:0) (EC 3.1.3.27), encoded by WP_004175627.1.
- CDP-1,2-dioctadecanoylglycerol + L-Serine => CMP + H+ + Phosphatidylserine (dioctadecanoyl, n-C18:0) in the cytosol. Phosphatidylserine syntase (n-C18:0) (EC 2.7.8.8), encoded by WP_040851283.1.
- H+ + Phosphatidylserine (dioctadecanoyl, n-C18:0) => CO2 + Phosphatidylethanolamine (dioctadecanoyl, n-C18:0) in the cytosol. Phosphatidylserine decarboxylase (n-C18:0) (EC 4.1.1.65), encoded by WP_004174071.1.
- H+ + Cis-octadec-11-enoyl-[acyl-carrier protein] (n-C18:1) + Phosphate => Acyl carrier protein + Octadecanoyl-phosphate (n-C18:1) in the cytosol. Acyl-(acyl carrier protein):phosphate acyltransferase (C18:1), encoded by WP_004177203.1 or (WP_004177203.1 and WP_004177211.1).
- Glycerol 3-phosphate + Octadecanoyl-phosphate (n-C18:1) => 1-octadec-11-enoyl-sn-glycerol 3-phosphate + H+ + Phosphate in the cytosol. Acyl-phosphate:glycerol-3-phosphate acyltransferase (C18:1), encoded by WP_040852847.1.
- 1-octadec-11-enoyl-sn-glycerol 3-phosphate + Cis-octadec-11-enoyl-[acyl-carrier protein] (n-C18:1) => Acyl carrier protein + 1,2-dioctadec-11-enoyl-sn-glycerol 3-phosphate in the cytosol. 1-octadec-7-enoyl-sn-glycerol 3-phosphate O-acyltransferase (n-C18:1) (EC 2.3.1.51), encoded by WP_081607220.1.
- CTP + H+ + 1,2-dioctadec-11-enoyl-sn-glycerol 3-phosphate => CDP-1,2-dioctadec-11-enoylglycerol + Diphosphate in the cytosol. CDP-diacylglycerol synthetase (n-C18:1) (EC 2.7.7.41), encoded by WP_004174107.1.
- CDP-1,2-dioctadec-11-enoylglycerol + Glycerol 3-phosphate => CMP + H+ + Phosphatidylglycerophosphate (dioctadec-11-enoyl, n-C18:1) in the cytosol. Phosphatidylglycerol synthase (n-C18:1) (EC 2.7.8.5), encoded by WP_004178019.1.
- H2O + Phosphatidylglycerophosphate (dioctadec-11-enoyl, n-C18:1) => Phosphatidylglycerol (dioctadec-11-enoyl, n-C18:1) + Phosphate in the cytosol. Phosphatidylglycerol phosphate phosphatase (n-C18:1) (EC 3.1.3.27), encoded by WP_004175627.1.
- CDP-1,2-dioctadec-11-enoylglycerol + L-Serine => CMP + H+ + Phosphatidylserine (dioctadec-11-enoyl, n-C18:1) in the cytosol. Phosphatidylserine syntase (n-C18:1) (EC 2.7.8.8), encoded by WP_040851283.1.
- H+ + Phosphatidylserine (dioctadec-11-enoyl, n-C18:1) => CO2 + Phosphatidylethanolamine (dioctadec-11-enoyl, n-C18:1) in the cytosol. Phosphatidylserine decarboxylase (n-C18:1) (EC 4.1.1.65), encoded by WP_004174071.1.
- H2O + Phosphatidylglycerophosphate (didodecanoyl, n-C12:0) => Phosphatidylglycerol (didodecanoyl, n-C12:0) + Phosphate in the periplasm. Phosphatidylglycerol phosphate phosphatase (periplasm, n-C14:0) (EC 3.1.3.27), encoded by WP_004175627.1.
- 2 Phosphatidylglycerol (didodecanoyl, n-C12:0) <=> Cardiolipin (tetradodecanoyl, n-C12:0) + Glycerol in the periplasm. Cardiolipin synthase (periplasmic, n-C12:0), encoded by WP_004179908.1.
- Cardiolipin (tetradodecanoyl, n-C12:0) + H2O => H+ + 1,2-didodecanoyl-sn-glycerol 3-phosphate + Phosphatidylglycerol (didodecanoyl, n-C12:0) in the periplasm. Cardiolipin hydrolase (periplasm, n-C12:0), no gene assigned.
- H2O + 1,2-didodecanoyl-sn-glycerol 3-phosphate => 1-dodecanoyl-sn-glycerol 3-phosphate + Dodecanoate (n-C12:0) + H+ in the periplasm. Phospholipase A2 (phosphatidate, n-C12:0) (periplasm) (EC 3.1.1.4), no gene assigned.
- 1-dodecanoyl-sn-glycerol 3-phosphate + H2O => Dodecanoate (n-C12:0) + Glycerol 3-phosphate + H+ in the periplasm. Lysophospholipase L1 (2-acylglycerophosphotidate, n-C12:0) (periplasm) (EC 3.1.1.5), encoded by WP_004179394.1.
- 2 Phosphatidylglycerol (ditetradecanoyl, n-C14:0) <=> Cardiolipin (tetratetradecanoyl, n-C14:0) + Glycerol in the periplasm. Cardiolipin synthase (periplasmic, n-C14:0), encoded by WP_004179908.1.
- Cardiolipin (tetratetradecanoyl, n-C14:0) + H2O => H+ + 1,2-ditetradecanoyl-sn-glycerol 3-phosphate + Phosphatidylglycerol (ditetradecanoyl, n-C14:0) in the periplasm. Cardiolipin hydrolase (periplasm, n-C14:0), no gene assigned.
- H2O + 1,2-ditetradecanoyl-sn-glycerol 3-phosphate => 1-tetradecanoyl-sn-glycerol 3-phosphate + H+ + Tetradecanoate (n-C14:0) in the periplasm. Phospholipase A2 (phosphatidate, n-C14:0) (periplasm) (EC 3.1.1.4), no gene assigned.
- 1-tetradecanoyl-sn-glycerol 3-phosphate + H2O => Glycerol 3-phosphate + H+ + Tetradecanoate (n-C14:0) in the periplasm. Lysophospholipase L1 (2-acylglycerophosphotidate, n-C14:0) (periplasm) (EC 3.1.1.5), encoded by WP_004179394.1.
- H2O + Phosphatidylglycerol (ditetradecanoyl, n-C14:0) => 2-Acyl-sn-glycero-3-phosphoglycerol (n-C14:0) + H+ + Tetradecanoate (n-C14:0) in the periplasm. Phospholipase A1 (phosphatidylglycerol, n-C14:0) (periplasm), no gene assigned.
- 2 Phosphatidylglycerol (ditetradec-7-enoyl, n-C14:1) <=> Cardiolipin (tetratetradec-7-enoyl, n-C14:1) + Glycerol in the periplasm. Cardiolipin synthase (periplasmic, n-C14:1), encoded by WP_004179908.1.
- Cardiolipin (tetratetradec-7-enoyl, n-C14:1) + H2O => H+ + 1,2-ditetradec-7-enoyl-sn-glycerol 3-phosphate + Phosphatidylglycerol (ditetradec-7-enoyl, n-C14:1) in the periplasm. Cardiolipin hydrolase (periplasm, n-C14:1), no gene assigned.
- H2O + 1,2-ditetradec-7-enoyl-sn-glycerol 3-phosphate => 1-tetradec-7-enoyl-sn-glycerol 3-phosphate + H+ + Tetradecenoate (n-C14:1) in the periplasm. Phospholipase A2 (phosphatidate, n-C14:1) (periplasm) (EC 3.1.1.4), no gene assigned.
- 1-tetradec-7-enoyl-sn-glycerol 3-phosphate + H2O => Glycerol 3-phosphate + H+ + Tetradecenoate (n-C14:1) in the periplasm. Lysophospholipase L1 (2-acylglycerophosphotidate, n-C14:1) (periplasm) (EC 3.1.1.5), encoded by WP_004179394.1.
- 2 Phosphatidylglycerol (dihexadecanoyl, n-C16:0) <=> Cardiolipin (tetrahexadecanoyl, n-C16:0) + Glycerol in the periplasm. Cardiolipin synthase (periplasmic, n-C16:0), encoded by WP_004179908.1.
- Cardiolipin (tetrahexadecanoyl, n-C16:0) + H2O => H+ + 1,2-dihexadecanoyl-sn-glycerol 3-phosphate + Phosphatidylglycerol (dihexadecanoyl, n-C16:0) in the periplasm. Cardiolipin hydrolase (periplasm, n-C16:0), no gene assigned.
- H2O + 1,2-dihexadecanoyl-sn-glycerol 3-phosphate => 1-hexadecanoyl-sn-glycerol 3-phosphate + H+ + Hexadecanoate (n-C16:0) in the periplasm. Phospholipase A2 (phosphatidate, n-C16:0) (periplasm) (EC 3.1.1.4), no gene assigned.
- 1-hexadecanoyl-sn-glycerol 3-phosphate + H2O => Glycerol 3-phosphate + H+ + Hexadecanoate (n-C16:0) in the periplasm. Lysophospholipase L1 (2-acylglycerophosphotidate, n-C16:0) (periplasm) (EC 3.1.1.5), encoded by WP_004179394.1.
- 2 Phosphatidylglycerol (dihexadec-9-enoyl, n-C16:1) <=> Cardiolipin (tetrahexadec-9-enoyl, n-C16:1) + Glycerol in the periplasm. Cardiolipin synthase (periplasmic, n-C16:1), encoded by WP_004179908.1.
- Cardiolipin (tetrahexadec-9-enoyl, n-C16:1) + H2O => H+ + 1,2-dihexadec-9-enoyl-sn-glycerol 3-phosphate + Phosphatidylglycerol (dihexadec-9-enoyl, n-C16:1) in the periplasm. Cardiolipin hydrolase (periplasm, n-C16:1), no gene assigned.
- H2O + 1,2-dihexadec-9-enoyl-sn-glycerol 3-phosphate => 1-hexadec-9-enoyl-sn-glycerol 3-phosphate + H+ + Hexadecenoate (n-C16:1) in the periplasm. Phospholipase A2 (phosphatidate, n-C16:1) (periplasm), no gene assigned.
- 1-hexadec-9-enoyl-sn-glycerol 3-phosphate + H2O => Glycerol 3-phosphate + H+ + Hexadecenoate (n-C16:1) in the periplasm. Lysophospholipase L1 (2-acylglycerophosphotidate, n-C16:1) (periplasm), encoded by WP_004179394.1.
- 2 Phosphatidylglycerol (dioctadecanoyl, n-C18:0) <=> Cardiolipin (tetraoctadecanoyl, n-C18:0) + Glycerol in the periplasm. Cardiolipin synthase (periplasmic, n-C18:0), encoded by WP_004179908.1.
- Cardiolipin (tetraoctadecanoyl, n-C18:0) + H2O => H+ + 1,2-dioctadecanoyl-sn-glycerol 3-phosphate + Phosphatidylglycerol (dioctadecanoyl, n-C18:0) in the periplasm. Cardiolipin hydrolase (periplasm, n-C18:0), no gene assigned.
- H2O + 1,2-dioctadecanoyl-sn-glycerol 3-phosphate => 1-octadecanoyl-sn-glycerol 3-phosphate + H+ + Octadecanoate (n-C18:0) in the periplasm. Phospholipase A2 (phosphatidate, n-C18:0) (periplasm) (EC 3.1.1.4), no gene assigned.
- 1-octadecanoyl-sn-glycerol 3-phosphate + H2O => Glycerol 3-phosphate + H+ + Octadecanoate (n-C18:0) in the periplasm. Lysophospholipase L1 (2-acylglycerophosphotidate, n-C18:0) (periplasm) (EC 3.1.1.5), encoded by WP_004179394.1.
- 2 Phosphatidylglycerol (dioctadec-11-enoyl, n-C18:1) <=> Cardiolipin (tetraoctadec-11-enoyl, n-C18:1) + Glycerol in the periplasm. Cardiolipin synthase (periplasmic, n-C18:1), encoded by WP_004179908.1.
- Cardiolipin (tetraoctadec-11-enoyl, n-C18:1) + H2O => H+ + 1,2-dioctadec-11-enoyl-sn-glycerol 3-phosphate + Phosphatidylglycerol (dioctadec-11-enoyl, n-C18:1) in the periplasm. Cardiolipin hydrolase (periplasm, n-C18:1), no gene assigned.
- H2O + 1,2-dioctadec-11-enoyl-sn-glycerol 3-phosphate => 1-octadec-11-enoyl-sn-glycerol 3-phosphate + H+ + Octadecenoate (n-C18:1) in the periplasm. Phospholipase A2 (phosphatidate, n-C18:1) (periplasm), no gene assigned.
- 1-octadec-11-enoyl-sn-glycerol 3-phosphate + H2O => Glycerol 3-phosphate + H+ + Octadecenoate (n-C18:1) in the periplasm. Lysophospholipase L1 (2-acylglycerophosphotidate, n-C18:1) (periplasm), encoded by WP_004179394.1.
- H2O + Phosphatidylglycerophosphate (ditetradecanoyl, n-C14:0) => Phosphatidylglycerol (ditetradecanoyl, n-C14:0) + Phosphate in the periplasm. Phosphatidylglycerol phosphate phosphatase (periplasm, n-C14:0), encoded by WP_004175627.1.
- H2O + Phosphatidylglycerophosphate (ditetradec-7-enoyl, n-C14:1) => Phosphatidylglycerol (ditetradec-7-enoyl, n-C14:1) + Phosphate in the periplasm. Phosphatidylglycerol phosphate phosphatase (periplasm, n-C14:1), encoded by WP_004175627.1.
- H2O + Phosphatidylglycerophosphate (dihexadecanoyl, n-C16:0) => Phosphatidylglycerol (dihexadecanoyl, n-C16:0) + Phosphate in the periplasm. Phosphatidylglycerol phosphate phosphatase (periplasm, n-C16:0) (EC 3.1.3.27), encoded by WP_004175627.1.
- H2O + Phosphatidylglycerophosphate (dihexadec-9-enoyl, n-C16:1) => Phosphatidylglycerol (dihexadec-9-enoyl, n-C16:1) + Phosphate in the periplasm. Phosphatidylglycerol phosphate phosphatase (periplasm, n-C16:1) (EC 3.1.3.27), encoded by WP_004175627.1.
- H2O + Phosphatidylglycerophosphate (dioctadecanoyl, n-C18:0) => Phosphatidylglycerol (dioctadecanoyl, n-C18:0) + Phosphate in the periplasm. Phosphatidylglycerol phosphate phosphatase (periplasm, n-C18:0) (EC 3.1.3.27), encoded by WP_004175627.1.
- H2O + Phosphatidylglycerophosphate (dioctadec-11-enoyl, n-C18:1) => Phosphatidylglycerol (dioctadec-11-enoyl, n-C18:1) + Phosphate in the periplasm. Phosphatidylglycerol phosphate phosphatase (periplasm, n-C18:1) (EC 3.1.3.27), encoded by WP_004175627.1.
- H2O + Phosphatidylethanolamine (didodecanoyl, n-C12:0) => 1-Acyl-sn-glycero-3-phosphoethanolamine (n-C12:0) + Dodecanoate (n-C12:0) + H+ in the periplasm. Phospholipase A2 (phosphatidylethanolamine, n-C12:0) (periplasm), no gene assigned.
- 1-Acyl-sn-glycero-3-phosphoethanolamine (n-C12:0) + H2O => Dodecanoate (n-C12:0) + Sn-Glycero-3-phosphoethanolamine + H+ in the periplasm. Lysophospholipase L1 (2-acylglycerophosphoethanolamine, n-C12:0) (periplasm), encoded by WP_004179394.1.
- H2O + Phosphatidylethanolamine (ditetradecanoyl, n-C14:0) => 1-Acyl-sn-glycero-3-phosphoethanolamine (n-C14:0) + H+ + Tetradecanoate (n-C14:0) in the periplasm. Phospholipase A2 (phosphatidylethanolamine, n-C14:0) (periplasm), no gene assigned.
- 1-Acyl-sn-glycero-3-phosphoethanolamine (n-C14:0) + H2O => Sn-Glycero-3-phosphoethanolamine + H+ + Tetradecanoate (n-C14:0) in the periplasm. Lysophospholipase L1 (2-acylglycerophosphoethanolamine, n-C14:0) (periplasm), encoded by WP_004179394.1.
- H2O + Phosphatidylethanolamine (ditetradec-7-enoyl, n-C14:1) => 1-Acyl-sn-glycero-3-phosphoethanolamine (n-C14:1) + H+ + Tetradecenoate (n-C14:1) in the periplasm. Phospholipase A2 (phosphatidylethanolamine, n-C14:1) (periplasm), no gene assigned.
- 1-Acyl-sn-glycero-3-phosphoethanolamine (n-C14:1) + H2O => Sn-Glycero-3-phosphoethanolamine + H+ + Tetradecenoate (n-C14:1) in the periplasm. Lysophospholipase L1 (2-acylglycerophosphoethanolamine, n-C14:1) (periplasm), encoded by WP_004179394.1.
- H2O + Phosphatidylethanolamine (dihexadecanoyl, n-C16:0) => 1-Acyl-sn-glycero-3-phosphoethanolamine (n-C16:0) + H+ + Hexadecanoate (n-C16:0) in the periplasm. Phospholipase A2 (phosphatidylethanolamine, n-C16:0) (periplasm), no gene assigned.
- 1-Acyl-sn-glycero-3-phosphoethanolamine (n-C16:0) + H2O => Sn-Glycero-3-phosphoethanolamine + H+ + Hexadecanoate (n-C16:0) in the periplasm. Lysophospholipase L1 (2-acylglycerophosphoethanolamine, n-C16:0) (periplasm), encoded by WP_004179394.1.
- H2O + Phosphatidylethanolamine (dihexadec-9enoyl, n-C16:1) => 1-Acyl-sn-glycero-3-phosphoethanolamine (n-C16:1) + H+ + Hexadecenoate (n-C16:1) in the periplasm. Phospholipase A2 (phosphatidylethanolamine, n-C16:1) (periplasm), no gene assigned.
- 1-Acyl-sn-glycero-3-phosphoethanolamine (n-C16:1) + H2O => Sn-Glycero-3-phosphoethanolamine + H+ + Hexadecenoate (n-C16:1) in the periplasm. Lysophospholipase L1 (2-acylglycerophosphoethanolamine, n-C16:1) (periplasm), encoded by WP_004179394.1.
- H2O + Phosphatidylethanolamine (dioctadecanoyl, n-C18:0) => 1-Acyl-sn-glycero-3-phosphoethanolamine (n-C18:0) + H+ + Octadecanoate (n-C18:0) in the periplasm. Phospholipase A2 (phosphatidylethanolamine, n-C18:0) (periplasm), no gene assigned.
- 1-Acyl-sn-glycero-3-phosphoethanolamine (n-C18:0) + H2O => Sn-Glycero-3-phosphoethanolamine + H+ + Octadecanoate (n-C18:0) in the periplasm. Lysophospholipase L1 (2-acylglycerophosphoethanolamine, n-C18:0) (periplasm), encoded by WP_004179394.1.
- H2O + Phosphatidylethanolamine (dioctadec-11-enoyl, n-C18:1) => 1-Acyl-sn-glycero-3-phosphoethanolamine (n-C18:1) + H+ + Octadecenoate (n-C18:1) in the periplasm. Phospholipase A2 (phosphatidylethanolamine, n-C18:1) (periplasm), no gene assigned.
- 1-Acyl-sn-glycero-3-phosphoethanolamine (n-C18:1) + H2O => Sn-Glycero-3-phosphoethanolamine + H+ + Octadecenoate (n-C18:1) in the periplasm. Lysophospholipase L1 (2-acylglycerophosphoethanolamine, n-C18:1) (periplasm), encoded by WP_004179394.1.
- Glycerol 3-phosphate + NAD+ <=> Dihydroxyacetone phosphate + H+ + NADH in the cytosol. Glycerol-3-phosphate dehydrogenase (NAD) (EC 1.1.1.94), encoded by WP_004179186.1.
- Dihydroxyacetone phosphate + H+ + NADPH => Glycerol 3-phosphate + NADP+ in the cytosol. Glycerol-3-phosphate dehydrogenase (NADP) (EC 1.1.1.94), encoded by WP_004179186.1.